L-lysine biosynthesis via DAP pathway in Microbacterium halimionae

Class: Amino-acid biosynthesis. Proteins placed by automatic annotation (unreviewed entries).

Sub-pathway: (S)-tetrahydrodipicolinate from L-aspartate
Step 1 of 4: aspartate kinase (EC 2.7.2.4). Genes: FHX48_000571 (A0A7W3PL54)
  L-aspartate + ATP = 4-phospho-L-aspartate + ADP [RHEA:23776]
Step 2 of 4: aspartate-semialdehyde dehydrogenase (EC 1.2.1.11). Genes: asd (FHX48_000572, A0A7W3PKH6)
  L-aspartate 4-semialdehyde + phosphate + NADP(+) = 4-phospho-L-aspartate + NADPH + H(+) [RHEA:24284]
Step 3 of 4: 4-hydroxy-tetrahydrodipicolinate synthase (EC 4.3.3.7). Genes: dapA (FHX48_001526, A0A7W3JPF4)
  L-aspartate 4-semialdehyde + pyruvate = (2S,4S)-4-hydroxy-2,3,4,5-tetrahydrodipicolinate + H2O + H(+) [RHEA:34171]

Sub-pathway: LL-2,6-diaminopimelate from (S)-tetrahydrodipicolinate (succinylase route)
Step 1 of 3: 2,3,4,5-tetrahydropyridine-2,6-dicarboxylate N-succinyltransferase (EC 2.3.1.117). Genes: dapD (FHX48_002409, A0A7W3JQT5)
  (S)-2,3,4,5-tetrahydrodipicolinate + succinyl-CoA + H2O = (S)-2-succinylamino-6-oxoheptanedioate + CoA [RHEA:17325]

Sub-pathway: DL-2,6-diaminopimelate from LL-2,6-diaminopimelate
Step 1 of 1: diaminopimelate epimerase (EC 5.1.1.7). Genes: dapF (FHX48_001514, A0A7W3JP47)
  (2S,6S)-2,6-diaminopimelate = meso-2,6-diaminopimelate [RHEA:15393]

Sub-pathway: L-lysine from DL-2,6-diaminopimelate
Step 1 of 1: diaminopimelate decarboxylase (EC 4.1.1.20). Genes: lysA (FHX48_001613, A0A7W3PLG5)
  meso-2,6-diaminopimelate + H(+) = L-lysine + CO2 [RHEA:15101]
